MapMan bin: Protein homeostasis > protein quality control > ribosome-associated chaperone activities
Species: Solanum lycopersicum
Database: MapMan bin assignment (PLAZA 5.0)
Identifier: 19.1.2
Parent bin: Protein homeostasis > protein quality control
Child terms with annotated genes: Protein homeostasis > protein quality control > ribosome-associated chaperone activities > NAC chaperone heterodimer (6); Protein homeostasis > protein quality control > ribosome-associated chaperone activities > co-chaperone (Jjj1) (2); Protein homeostasis > protein quality control > ribosome-associated chaperone activities > co-chaperone (ZRF) (1)

Protein homeostasis > protein quality control > ribosome-associated chaperone activities > NAC chaperone heterodimer (6):
- BTF3 (BTF3-like transcription factor)
- LOC101251235 (nascent polypeptide-associated complex subunit alpha-like protein 1)
- LOC101252667 (nascent polypeptide-associated complex subunit alpha-like protein 2)
- LOC101260092 (nascent polypeptide-associated complex subunit alpha-like protein 1)
- Solyc06g050640.1
- Solyc09g010330.4

Protein homeostasis > protein quality control > ribosome-associated chaperone activities > co-chaperone (Jjj1) (2):
LOC101256665 LOC101268858

Protein homeostasis > protein quality control > ribosome-associated chaperone activities > co-chaperone (ZRF) (1):
Solyc01g096700.4
